L-phenylalanine biosynthesis in Thalassospira alkalitolerans

Class: Amino-acid biosynthesis. Proteins placed by automatic annotation (unreviewed entries).

Sub-pathway: phenylpyruvate from prephenate
Step 1 of 1: prephenate dehydratase (EC 4.2.1.51). Genes: TALK_05380 (A0A1Y2LDQ6)
  prephenate + H(+) = 3-phenylpyruvate + CO2 + H2O [RHEA:21648]
